Pathway: Benzoate degradation - Mycolicibacterium frederiksbergense
KEGG pathway mfre00362
Organism: Mycolicibacterium frederiksbergense (Prokaryotes > Bacteria > Actinomycetota > Mycolicibacterium)
Genes are placed on KEGG's reference pathway by orthology. The organism may not use every step.
Only part of this genome's gene assignments is listed here.
Class: Metabolism > Xenobiotics biodegradation and metabolism

## Reactions
2-Hydroxycyclohexane-1-carbonyl-CoA => 2-Oxocyclohexane-1-carbonyl-CoA. 2-Hydroxycyclohexane-1-carbonyl-CoA + NAD+ <=> 2-Oxocyclohexane-1-carbonyl-CoA + NADH + H+ (R05582, EC 1.1.1.-). Catalysed by 2-hydroxycyclohexanecarboxyl-CoA dehydrogenase: EXE63_11885.
2-Hydroxy-2,4-pentadienoate => 4-Hydroxy-2-oxopentanoate. 2-Hydroxy-2,4-pentadienoate + H2O <=> 4-Hydroxy-2-oxopentanoate (R02601, EC 4.2.1.80). Catalysed by 2-keto-4-pentenoate hydratase: EXE63_01900, EXE63_18990.
4-Hydroxy-2-oxopentanoate => Acetaldehyde + Pyruvate. Acetaldehyde + Pyruvate <=> 4-Hydroxy-2-oxopentanoate (R00750, EC 4.1.3.39). Catalysed by 4-hydroxy 2-oxovalerate aldolase: dmpG (EXE63_19000), dmpG (EXE63_21975).
Acetaldehyde <=> Acetyl-CoA. Acetaldehyde + CoA + NAD+ <=> Acetyl-CoA + NADH + H+ (R00228, EC 1.2.1.10). Catalysed by acetaldehyde dehydrogenase: EXE63_18995.
3-Oxoadipate => 3-Oxoadipyl-CoA. Succinyl-CoA + 3-Oxoadipate <=> Succinate + 3-Oxoadipyl-CoA (R02990, EC 2.8.3.6). Catalysed by 3-oxoadipate CoA-transferase, beta subunit: EXE63_02255.
3,4-Dihydroxybenzoate => 3-Carboxy-cis,cis-muconate. 3,4-Dihydroxybenzoate + Oxygen <=> 3-Carboxy-cis,cis-muconate (R01631, EC 1.13.11.3). Catalysed by protocatechuate 3,4-dioxygenase, beta subunit: pcaH (EXE63_02050), pcaH (EXE63_02280), pcaH (EXE63_06630).
2-Carboxy-2,5-dihydro-5-oxofuran-2-acetate <=> 2-Oxo-2,3-dihydrofuran-5-acetate. 2-Carboxy-2,5-dihydro-5-oxofuran-2-acetate <=> 2-Oxo-2,3-dihydrofuran-5-acetate + CO2 (R03470, EC 4.1.1.44). Catalysed by 4-carboxymuconolactone decarboxylase: EXE63_19470, EXE63_28020.
Parapyruvate => Pyruvate. Parapyruvate <=> 2 Pyruvate (R00008, EC 4.1.3.17). Catalysed by 4-hydroxy-4-methyl-2-oxoglutarate aldolase: ligK (EXE63_02965).
Crotonoyl-CoA => (S)-3-Hydroxybutanoyl-CoA. (S)-3-Hydroxybutanoyl-CoA <=> Crotonoyl-CoA + H2O (R03026, EC 4.2.1.17). Catalysed by enoyl-CoA hydratase: EXE63_24785, EXE63_30490.
Acetoacetyl-CoA => Acetyl-CoA. 2 Acetyl-CoA <=> CoA + Acetoacetyl-CoA (R00238, EC 2.3.1.9). Catalysed by acetyl-CoA C-acetyltransferase: EXE63_23820.
4-Carboxy-4-hydroxy-2-oxoadipate <=> Oxaloacetate + Pyruvate (R00350, EC 4.1.3.17). Catalysed by 4-hydroxy-4-methyl-2-oxoglutarate aldolase: ligK.
